Pathway: Aminoacyl-tRNA biosynthesis - Polycladomyces abyssicola
KEGG pathway pabs00970
Organism: Polycladomyces abyssicola (Prokaryotes > Bacteria > Bacilli > Polycladomyces)
Genes are placed on KEGG's reference pathway by orthology. The organism may not use every step.
Class: Genetic Information Processing > Translation

Reactions
  L-Tyrosine => L-Tyrosyl-tRNA(Tyr). ATP + L-Tyrosine + tRNA(Tyr) <=> AMP + Diphosphate + L-Tyrosyl-tRNA(Tyr) (R02918, EC 6.1.1.1). Catalysed by tyrosyl-tRNA synthetase: tyrS (JIR001_24570).
  L-Alanine => L-Alanyl-tRNA. ATP + L-Alanine + tRNA(Ala) <=> AMP + Diphosphate + L-Alanyl-tRNA (R03038, EC 6.1.1.7). Catalysed by alanyl-tRNA synthetase: alaS (JIR001_22790).
  L-Arginine => L-Arginyl-tRNA(Arg). ATP + L-Arginine + tRNA(Arg) <=> AMP + Diphosphate + L-Arginyl-tRNA(Arg) (R03646, EC 6.1.1.19). Catalysed by arginyl-tRNA synthetase: argS (JIR001_31470).
  L-Asparagine => L-Asparaginyl-tRNA(Asn). ATP + L-Asparagine + tRNA(Asn) <=> AMP + Diphosphate + L-Asparaginyl-tRNA(Asn) (R03648, EC 6.1.1.22). Catalysed by asparaginyl-tRNA synthetase: asnS (JIR001_17400).
  L-Asparaginyl-tRNA(Asn) => L-Aspartyl-tRNA(Asn). L-Asparaginyl-tRNA(Asn) + L-Glutamate + Orthophosphate + ADP <=> L-Aspartyl-tRNA(Asn) + L-Glutamine + ATP + H2O (R04212, EC 6.3.5.6). Catalysed by aspartyl-tRNA(Asn)/glutamyl-tRNA(Gln) amidotransferase subunit A: JIR001_19100, gatA (JIR001_27680); aspartyl-tRNA(Asn)/glutamyl-tRNA(Gln) amidotransferase subunit B: gatB (JIR001_27670); aspartyl-tRNA(Asn)/glutamyl-tRNA(Gln) amidotransferase subunit C: gatC (JIR001_27690).
  L-Cysteine => L-Cysteinyl-tRNA(Cys). ATP + L-Cysteine + tRNA(Cys) <=> AMP + Diphosphate + L-Cysteinyl-tRNA(Cys) (R03650, EC 6.1.1.16). Catalysed by cysteinyl-tRNA synthetase: cysS (JIR001_01530).
  L-Glutamate => L-Glutamyl-tRNA(Gln). ATP + L-Glutamate + tRNA(Gln) <=> AMP + Diphosphate + L-Glutamyl-tRNA(Gln) (R03651, EC 6.1.1.24). Catalysed by nondiscriminating glutamyl-tRNA synthetase: gltX (JIR001_01510).
  Glutaminyl-tRNA => L-Glutamyl-tRNA(Gln). Glutaminyl-tRNA + L-Glutamate + Orthophosphate + ADP <=> L-Glutamyl-tRNA(Gln) + L-Glutamine + ATP + H2O (R03905, EC 6.3.5.7). Catalysed by aspartyl-tRNA(Asn)/glutamyl-tRNA(Gln) amidotransferase subunit A: JIR001_19100, gatA; aspartyl-tRNA(Asn)/glutamyl-tRNA(Gln) amidotransferase subunit B: gatB; aspartyl-tRNA(Asn)/glutamyl-tRNA(Gln) amidotransferase subunit C: gatC.
  Glycine => Glycyl-tRNA(Gly). ATP + Glycine + tRNA(Gly) <=> AMP + Diphosphate + Glycyl-tRNA(Gly) (R03654, EC 6.1.1.14). Catalysed by glycyl-tRNA synthetase alpha chain: glyQ (JIR001_21930); glycyl-tRNA synthetase beta chain: glyS (JIR001_21920).
  L-Histidine => L-Histidyl-tRNA(His). ATP + L-Histidine + tRNA(His) <=> AMP + Diphosphate + L-Histidyl-tRNA(His) (R03655, EC 6.1.1.21). Catalysed by histidyl-tRNA synthetase: JIR001_22910.
  L-Isoleucine => L-Isoleucyl-tRNA(Ile). ATP + L-Isoleucine + tRNA(Ile) <=> AMP + Diphosphate + L-Isoleucyl-tRNA(Ile) (R03656, EC 6.1.1.5). Catalysed by isoleucyl-tRNA synthetase: ileS1 (JIR001_20160).
  L-Leucine => L-Leucyl-tRNA. ATP + L-Leucine + tRNA(Leu) <=> AMP + Diphosphate + L-Leucyl-tRNA (R03657, EC 6.1.1.4). Catalysed by leucyl-tRNA synthetase: leuS (JIR001_22520).
  L-Lysine => L-Lysyl-tRNA. ATP + L-Lysine + tRNA(Lys) <=> AMP + Diphosphate + L-Lysyl-tRNA (R03658, EC 6.1.1.6). Catalysed by lysyl-tRNA synthetase, class II: lysS (JIR001_00960).
  L-Methionine => L-Methionyl-tRNA. ATP + L-Methionine + tRNA(Met) <=> AMP + Diphosphate + L-Methionyl-tRNA (R03659, EC 6.1.1.10). Catalysed by methionyl-tRNA synthetase: metG1 (JIR001_00540).
  L-Methionyl-tRNA + 10-Formyltetrahydrofolate <=> Tetrahydrofolate + N-Formylmethionyl-tRNA (R03940, EC 2.1.2.9). Catalysed by methionyl-tRNA formyltransferase: fmt (JIR001_19750).
  L-Phenylalanine => L-Phenylalanyl-tRNA(Phe). ATP + L-Phenylalanine + tRNA(Phe) <=> AMP + Diphosphate + L-Phenylalanyl-tRNA(Phe) (R03660, EC 6.1.1.20). Catalysed by phenylalanyl-tRNA synthetase alpha chain: pheS (JIR001_09210); phenylalanyl-tRNA synthetase beta chain: pheT (JIR001_09220).
  L-Proline => L-Prolyl-tRNA(Pro). ATP + L-Proline + tRNA(Pro) <=> AMP + Diphosphate + L-Prolyl-tRNA(Pro) (R03661, EC 6.1.1.15). Catalysed by prolyl-tRNA synthetase: proS (JIR001_18530).
  L-Serine => L-Seryl-tRNA(Ser). ATP + L-Serine + tRNA(Ser) <=> AMP + Diphosphate + L-Seryl-tRNA(Ser) (R03662, EC 6.1.1.11). Catalysed by seryl-tRNA synthetase: serS (JIR001_00140).
  L-Threonine => L-Threonyl-tRNA(Thr). ATP + L-Threonine + tRNA(Thr) <=> AMP + Diphosphate + L-Threonyl-tRNA(Thr) (R03663, EC 6.1.1.3). Catalysed by threonyl-tRNA synthetase: thrS (JIR001_08900).
  L-Tryptophan => L-Tryptophanyl-tRNA(Trp). ATP + L-Tryptophan + tRNA(Trp) <=> AMP + Diphosphate + L-Tryptophanyl-tRNA(Trp) (R03664, EC 6.1.1.2). Catalysed by tryptophanyl-tRNA synthetase: trpS (JIR001_22290).
  L-Valine => L-Valyl-tRNA(Val). ATP + L-Valine + tRNA(Val) <=> AMP + Diphosphate + L-Valyl-tRNA(Val) (R03665, EC 6.1.1.9). Catalysed by valyl-tRNA synthetase: valS (JIR001_10320).
  L-Aspartate => L-Aspartyl-tRNA(Asp). tRNA(Asp) + L-Aspartate + ATP <=> L-Aspartyl-tRNA(Asp) + Diphosphate + AMP (R05577, EC 6.1.1.12). Catalysed by aspartyl-tRNA synthetase: aspS (JIR001_22900).
  L-Glutamate => L-Glutamyl-tRNA(Glu). tRNA(Glu) + L-Glutamate + ATP <=> L-Glutamyl-tRNA(Glu) + Diphosphate + AMP (R05578, EC 6.1.1.24). Catalysed by nondiscriminating glutamyl-tRNA synthetase: gltX.
  L-Serine => L-Seryl-tRNA(Sec). ATP + L-Serine + tRNA(Sec) <=> AMP + Diphosphate + L-Seryl-tRNA(Sec) (R08218, EC 6.1.1.11). Catalysed by seryl-tRNA synthetase: serS.

Other genes on the map
  JIR001_t00550: tRNA-Ala [K14218]
  JIR001_t00080: tRNA-Ala [K14218]
  JIR001_t00300: tRNA-Ala [K14218]
  JIR001_t00060: tRNA-Ala [K14218]
  JIR001_t00020: tRNA-Arg [K14219]
  JIR001_t00480: tRNA-Arg [K14219]
  JIR001_t00570: tRNA-Arg [K14219]
  JIR001_t00360: tRNA-Arg [K14219]
  JIR001_t00090: tRNA-Asn [K14220]
  JIR001_t00170: tRNA-Asn [K14220]
  JIR001_t00210: tRNA-Asp [K14221]
  JIR001_t00440: tRNA-Asp [K14221]
  JIR001_t00400: tRNA-Cys [K14222]
  JIR001_t00500: tRNA-Cys [K14222]
  JIR001_t00140: tRNA-Gln [K14223]
  JIR001_t00230: tRNA-Gln [K14223]
  JIR001_t00460: tRNA-Gln [K14223]
  JIR001_t00110: tRNA-Glu [K14224]
  JIR001_t00190: tRNA-Glu [K14224]
  JIR001_t00160: tRNA-Gly [K14225]
  JIR001_t00340: tRNA-Gly [K14225]
  JIR001_t00470: tRNA-Gly [K14225]
  JIR001_t00280: tRNA-Gly [K14225]
  JIR001_t00220: tRNA-His [K14226]
  JIR001_t00070: tRNA-Ile [K14227]
  JIR001_t00290: tRNA-Ile [K14227]
  JIR001_t00350: tRNA-Leu [K14228]
  JIR001_t00250: tRNA-Leu [K14228]
  JIR001_t00490: tRNA-Leu [K14228]
  JIR001_t00260: tRNA-Leu [K14228]
  JIR001_t00150: tRNA-Lys [K14229]
  JIR001_t00240: tRNA-Lys [K14229]
  JIR001_t00040: tRNA-Met [K14230]
  JIR001_t00450: tRNA-Met [K14230]
  JIR001_t00050: tRNA-Met [K14230]
  JIR001_t00380: tRNA-Met [K14230]
  JIR001_t00430: tRNA-Met [K14230]
  JIR001_t00330: tRNA-Phe [K14231]
  JIR001_t00530: tRNA-Phe [K14231]
  JIR001_t00410: tRNA-Pro [K14232]
  JIR001_t00270: tRNA-Pro [K14232]
  JIR001_t00320: tRNA-Pro [K14232]
  JIR001_t00540: tRNA-Ser [K14233]
  JIR001_t00010: tRNA-Ser [K14233]
  JIR001_t00520: tRNA-Thr [K14234]
  JIR001_t00100: tRNA-Thr [K14234]
  JIR001_t00560: tRNA-Thr [K14234]
  JIR001_t00390: tRNA-Trp [K14235]
  JIR001_t00510: tRNA-Trp [K14235]
  JIR001_t00200: tRNA-Val [K14237]
  JIR001_t00120: tRNA-Val [K14237]
